One subsystem of KBase model GCF_000970285.1, a genome-scale metabolic model of Methanosarcina horonobensis HB-1 = JCM 15518: 46 reactions and 55 genes.
The model file names no subsystems; reactions are grouped by the subsystem or pathway that their identifiers have in BiGG, VMH, KEGG or MetaCyc, so a group may be only a fragment of its pathway.

- H2O [cytosol] + ATP [cytosol] + Pb [cytosol] -> ADP [cytosol] + Phosphate [cytosol] + H+ [cytosol] + Pb [extracellular space]. Lead (Pb+2) ABC transporter, encoded by MSHOH_RS16060 and MSHOH_RS22110 and MSHOH_RS16130 and MSHOH_RS21060.
- H2O [cytosol] + ATP [cytosol] + L-alanylglycine [extracellular space] -> ADP [cytosol] + Phosphate [cytosol] + H+ [cytosol] + L-alanylglycine [cytosol]. oligopeptide-transporting ATPase (EC 3.6.3.23, 3.A.1.5.-), encoded by (MSHOH_RS12990 and MSHOH_RS20420 and MSHOH_RS18820 and MSHOH_RS00255 and MSHOH_RS03645 and MSHOH_RS06175 and MSHOH_RS05215) or (MSHOH_RS20410 and MSHOH_RS06160 and nikC [MSHOH_RS05225] and MSHOH_RS00245 and MSHOH_RS18810 and nikC [MSHOH_RS03655]) or (MSHOH_RS12985 and MSHOH_RS12935) or (MSHOH_RS11700 and MSHOH_RS11695 and MSHOH_RS14580) or (MSHOH_RS12920 and MSHOH_RS05240 and MSHOH_RS06170 and MSHOH_RS00235 and MSHOH_RS20400 and MSHOH_RS18800 and MSHOH_RS03665).
- H2O [cytosol] + ATP [cytosol] + ala-L-Thr-L [extracellular space] -> ADP [cytosol] + Phosphate [cytosol] + H+ [cytosol] + ala-L-Thr-L [cytosol]. Dipeptide transport via ABC system (ala-thr) (EC 3.A.1.5.-), encoded by (MSHOH_RS12990 and MSHOH_RS20420 and MSHOH_RS18820 and MSHOH_RS00255 and MSHOH_RS03645 and MSHOH_RS06175 and MSHOH_RS05215) or (MSHOH_RS20410 and MSHOH_RS06160 and nikC [MSHOH_RS05225] and MSHOH_RS00245 and MSHOH_RS18810 and nikC [MSHOH_RS03655]) or (MSHOH_RS12985 and MSHOH_RS12935) or (MSHOH_RS11700 and MSHOH_RS11695 and MSHOH_RS14580) or (MSHOH_RS12920 and MSHOH_RS05240 and MSHOH_RS06170 and MSHOH_RS03665 and MSHOH_RS20400 and MSHOH_RS18800 and MSHOH_RS00235).
- PPi [cytosol] + H+ [cytosol] -> PPi [extracellular space] + H+ [extracellular space]. phosphate ABC transporter permease protein, encoded by MSHOH_RS09480.
- H2O [cytosol] + ATP [cytosol] + ala-L-glu-L [extracellular space] -> ADP [cytosol] + Phosphate [cytosol] + H+ [cytosol] + ala-L-glu-L [cytosol]. Dipeptide transport via ABC system (ala-glu) (EC 3.A.1.5.-), encoded by (MSHOH_RS12990 and MSHOH_RS20420 and MSHOH_RS18820 and MSHOH_RS00255 and MSHOH_RS03645 and MSHOH_RS06175 and MSHOH_RS05215) or (MSHOH_RS20410 and MSHOH_RS06160 and nikC [MSHOH_RS05225] and MSHOH_RS00245 and MSHOH_RS18810 and nikC [MSHOH_RS03655]) or (MSHOH_RS12985 and MSHOH_RS12935) or (MSHOH_RS11700 and MSHOH_RS11695 and MSHOH_RS14580) or (MSHOH_RS12920 and MSHOH_RS05240 and MSHOH_RS06170 and MSHOH_RS03665 and MSHOH_RS20400 and MSHOH_RS18800 and MSHOH_RS00235).
- H2O [cytosol] + ATP [cytosol] + Cys-Gly [extracellular space] -> ADP [cytosol] + Phosphate [cytosol] + H+ [cytosol] + Cys-Gly [cytosol]. oligopeptide-transporting ATPase (EC 3.6.3.23, 3.A.1.5.-), encoded by (MSHOH_RS12990 and MSHOH_RS20420 and MSHOH_RS18820 and MSHOH_RS00255 and MSHOH_RS03645 and MSHOH_RS06175 and MSHOH_RS05215) or (MSHOH_RS20410 and MSHOH_RS06160 and nikC [MSHOH_RS05225] and MSHOH_RS00245 and MSHOH_RS18810 and nikC [MSHOH_RS03655]) or (MSHOH_RS12985 and MSHOH_RS12935) or (MSHOH_RS11700 and MSHOH_RS11695 and MSHOH_RS14580) or (MSHOH_RS12920 and MSHOH_RS05240 and MSHOH_RS06170 and MSHOH_RS00235 and MSHOH_RS20400 and MSHOH_RS18800 and MSHOH_RS03665).
- NH3 [extracellular space] <-> NH3 [cytosol]. Ammonia transport via diffusion, encoded by MSHOH_RS03615 and MSHOH_RS03610 and MSHOH_RS02330 and MSHOH_RS03620.
- H2O [cytosol] + ATP [cytosol] + Gly-Met [extracellular space] -> ADP [cytosol] + Phosphate [cytosol] + H+ [cytosol] + Gly-Met [cytosol]. oligopeptide-transporting ATPase (EC 3.6.3.23, 3.A.1.5.-), encoded by (MSHOH_RS12990 and MSHOH_RS20420 and MSHOH_RS18820 and MSHOH_RS00255 and MSHOH_RS03645 and MSHOH_RS06175 and MSHOH_RS05215) or (MSHOH_RS20410 and MSHOH_RS06160 and nikC [MSHOH_RS05225] and MSHOH_RS00245 and MSHOH_RS18810 and nikC [MSHOH_RS03655]) or (MSHOH_RS12985 and MSHOH_RS12935) or (MSHOH_RS11700 and MSHOH_RS11695 and MSHOH_RS14580) or (MSHOH_RS12920 and MSHOH_RS05240 and MSHOH_RS03665 and MSHOH_RS06170 and MSHOH_RS20400 and MSHOH_RS18800 and MSHOH_RS00235).
- 0.5 O2 [cytosol] + 2.5 H+ [cytosol] + Ubiquinol-8 [cytosol] -> H2O [cytosol] + 2.5 H+ [extracellular space] + Ubiquinone-8 [cytosol]. cytochrome oxidase bo3 (ubiquinol-8: 2.5 protons), encoded by MSHOH_RS13175 and cydB [MSHOH_RS13180].
- H2O [cytosol] + ATP [cytosol] + ala-L-asp-L [extracellular space] -> ADP [cytosol] + Phosphate [cytosol] + H+ [cytosol] + ala-L-asp-L [cytosol]. oligopeptide-transporting ATPase (EC 3.6.3.23, 3.A.1.5.-), encoded by (MSHOH_RS12990 and MSHOH_RS20420 and MSHOH_RS18820 and MSHOH_RS00255 and MSHOH_RS03645 and MSHOH_RS06175 and MSHOH_RS05215) or (MSHOH_RS20410 and MSHOH_RS06160 and nikC [MSHOH_RS05225] and MSHOH_RS00245 and MSHOH_RS18810 and nikC [MSHOH_RS03655]) or (MSHOH_RS12985 and MSHOH_RS12935) or (MSHOH_RS11700 and MSHOH_RS11695 and MSHOH_RS14580) or (MSHOH_RS12920 and MSHOH_RS05240 and MSHOH_RS03665 and MSHOH_RS06170 and MSHOH_RS20400 and MSHOH_RS18800 and MSHOH_RS00235).
- H2O [cytosol] + ATP [cytosol] + Gly-Phe [extracellular space] -> ADP [cytosol] + Phosphate [cytosol] + H+ [cytosol] + Gly-Phe [cytosol]. Gly-Phe ABC transporters (EC 3.A.1.5.-), encoded by (MSHOH_RS12990 and MSHOH_RS20420 and MSHOH_RS18820 and MSHOH_RS00255 and MSHOH_RS03645 and MSHOH_RS06175 and MSHOH_RS05215) or (MSHOH_RS20410 and MSHOH_RS06160 and nikC [MSHOH_RS05225] and MSHOH_RS00245 and MSHOH_RS18810 and nikC [MSHOH_RS03655]) or (MSHOH_RS12985 and MSHOH_RS12935) or (MSHOH_RS11700 and MSHOH_RS11695 and MSHOH_RS14580) or (MSHOH_RS12920 and MSHOH_RS05240 and MSHOH_RS03665 and MSHOH_RS06170 and MSHOH_RS20400 and MSHOH_RS18800 and MSHOH_RS00235).
- H2O [cytosol] + ATP [cytosol] + Butyro-betaine [extracellular space] -> ADP [cytosol] + Phosphate [cytosol] + H+ [cytosol] + Butyro-betaine [cytosol]. Butyro-betaine ABC transport, encoded by MSHOH_RS08300.
- H2O [cytosol] + ATP [cytosol] + Gly-Cys [extracellular space] -> ADP [cytosol] + Phosphate [cytosol] + H+ [cytosol] + Gly-Cys [cytosol]. Gly-Cys ABC transporters (EC 3.A.1.5.-), encoded by (MSHOH_RS12990 and MSHOH_RS20420 and MSHOH_RS18820 and MSHOH_RS00255 and MSHOH_RS03645 and MSHOH_RS06175 and MSHOH_RS05215) or (MSHOH_RS20410 and MSHOH_RS06160 and nikC [MSHOH_RS05225] and MSHOH_RS00245 and MSHOH_RS18810 and nikC [MSHOH_RS03655]) or (MSHOH_RS12985 and MSHOH_RS12935) or (MSHOH_RS11700 and MSHOH_RS11695 and MSHOH_RS14580) or (MSHOH_RS12920 and MSHOH_RS05240 and MSHOH_RS06170 and MSHOH_RS00235 and MSHOH_RS20400 and MSHOH_RS18800 and MSHOH_RS03665).
- H2O [cytosol] + ATP [cytosol] + Gly-Gln [extracellular space] -> ADP [cytosol] + Phosphate [cytosol] + H+ [cytosol] + Gly-Gln [cytosol]. oligopeptide-transporting ATPase (EC 3.6.3.23, 3.A.1.5.-), encoded by (MSHOH_RS12990 and MSHOH_RS20420 and MSHOH_RS18820 and MSHOH_RS00255 and MSHOH_RS03645 and MSHOH_RS06175 and MSHOH_RS05215) or (MSHOH_RS20410 and MSHOH_RS06160 and nikC [MSHOH_RS05225] and MSHOH_RS00245 and MSHOH_RS18810 and nikC [MSHOH_RS03655]) or (MSHOH_RS12985 and MSHOH_RS12935) or (MSHOH_RS11700 and MSHOH_RS11695 and MSHOH_RS14580) or (MSHOH_RS12920 and MSHOH_RS05240 and MSHOH_RS03665 and MSHOH_RS06170 and MSHOH_RS20400 and MSHOH_RS18800 and MSHOH_RS00235).
- H2O [cytosol] + ATP [cytosol] + 2 Citrate [extracellular space] + fe3 [extracellular space] -> ADP [cytosol] + Phosphate [cytosol] + H+ [cytosol] + 2 Citrate [cytosol] + fe3 [cytosol]. iron (III) dicitrate transport via ABC system, encoded by (MSHOH_RS12945 and MSHOH_RS11635 and MSHOH_RS12910) or MSHOH_RS12905.
- H2O [cytosol] + ATP [cytosol] + Vitamin B12r [extracellular space] -> ADP [cytosol] + Phosphate [cytosol] + H+ [cytosol] + Vitamin B12r [cytosol]. ATP phosphohydrolase (vitamin B12-importing) (EC 3.6.3.33), encoded by MSHOH_RS00510 and MSHOH_RS16940 and MSHOH_RS11640 and MSHOH_RS12950.
- Arsenate [cytosol] -> Arsenate [extracellular space]. Arsenate transporter, encoded by MSHOH_RS01750.
- Phosphate [cytosol] + H+ [cytosol] -> Phosphate [extracellular space] + H+ [extracellular space]. Inorganic phosphate transporter (EC 2.A.20.-.-), encoded by MSHOH_RS09480.
- Zn2+ [cytosol] + H+ [extracellular space] + K+ [extracellular space] <-> Zn2+ [extracellular space] + H+ [cytosol] + K+ [cytosol]. ZN2t4, encoded by MSHOH_RS16995.
- L-Tryptophan [extracellular space] + H+ [extracellular space] <-> L-Tryptophan [cytosol] + H+ [cytosol]. L-tryptophan transport in via proton symport (EC 2.A.3.1.-), encoded by MSHOH_RS15590.
- H2O [cytosol] + ATP [cytosol] + Gly-Tyr [extracellular space] -> ADP [cytosol] + Phosphate [cytosol] + H+ [cytosol] + Gly-Tyr [cytosol]. Gly-Try ABC transporters (EC 3.A.1.5.-), encoded by (MSHOH_RS12990 and MSHOH_RS20420 and MSHOH_RS18820 and MSHOH_RS00255 and MSHOH_RS03645 and MSHOH_RS06175 and MSHOH_RS05215) or (MSHOH_RS20410 and MSHOH_RS06160 and nikC [MSHOH_RS05225] and MSHOH_RS00245 and MSHOH_RS18810 and nikC [MSHOH_RS03655]) or (MSHOH_RS12985 and MSHOH_RS12935) or (MSHOH_RS11700 and MSHOH_RS11695 and MSHOH_RS14580) or (MSHOH_RS12920 and MSHOH_RS05240 and MSHOH_RS06170 and MSHOH_RS00235 and MSHOH_RS20400 and MSHOH_RS18800 and MSHOH_RS03665).
- H+ [cytosol] + Na+ [extracellular space] <-> H+ [extracellular space] + Na+ [cytosol]. Proton sodium antiport, encoded by (MSHOH_RS08810 and MSHOH_RS22095 and MSHOH_RS22090) or (MSHOH_RS08810 and MSHOH_RS22090 and MSHOH_RS22095).
- Co2+ [cytosol] <-> Co2+ [extracellular space]. cobalt transport in/out via permease (no H+), encoded by MSHOH_RS03580 and corA [MSHOH_RS13865].
- H2O [cytosol] + ATP [cytosol] + ARSENOBETAINE [extracellular space] -> ADP [cytosol] + Phosphate [cytosol] + H+ [cytosol] + ARSENOBETAINE [cytosol]. arsenobetaine transport in via ABC system, encoded by MSHOH_RS08300.
- Cl- [cytosol] <-> Cl- [extracellular space]. chlorideion transport out via diffusion, encoded by MSHOH_RS04975.
- H2O [cytosol] + ATP [cytosol] + Ala-Leu [extracellular space] -> ADP [cytosol] + Phosphate [cytosol] + H+ [cytosol] + Ala-Leu [cytosol]. oligopeptide-transporting ATPase (EC 3.6.3.23, 3.A.1.5.-), encoded by (MSHOH_RS12990 and MSHOH_RS20420 and MSHOH_RS18820 and MSHOH_RS00255 and MSHOH_RS03645 and MSHOH_RS06175 and MSHOH_RS05215) or (MSHOH_RS20410 and MSHOH_RS06160 and nikC [MSHOH_RS05225] and MSHOH_RS00245 and MSHOH_RS18810 and nikC [MSHOH_RS03655]) or (MSHOH_RS12985 and MSHOH_RS12935) or (MSHOH_RS11700 and MSHOH_RS11695 and MSHOH_RS14580) or (MSHOH_RS12920 and MSHOH_RS05240 and MSHOH_RS06170 and MSHOH_RS00235 and MSHOH_RS20400 and MSHOH_RS18800 and MSHOH_RS03665).
- H2O [cytosol] + ATP [cytosol] + Nitrate [extracellular space] -> ADP [cytosol] + Phosphate [cytosol] + H+ [cytosol] + Nitrate [cytosol]. nitrate-transporting ATPase (EC 3.6.3.26, 7.3.2.e), encoded by MSHOH_RS21580.
- H+ [extracellular space] + K+ [extracellular space] + Cd2+ [cytosol] <-> H+ [cytosol] + K+ [cytosol] + Cd2+ [extracellular space]. cadminum transport out via antiport, encoded by MSHOH_RS16995.
- H2O [cytosol] + ATP [cytosol] + gly-asp-L [extracellular space] -> ADP [cytosol] + Phosphate [cytosol] + H+ [cytosol] + gly-asp-L [cytosol]. oligopeptide-transporting ATPase (EC 3.6.3.23), encoded by (MSHOH_RS12990 and MSHOH_RS20420 and MSHOH_RS18820 and MSHOH_RS00255 and MSHOH_RS03645 and MSHOH_RS06175 and MSHOH_RS05215) or (MSHOH_RS20410 and MSHOH_RS06160 and nikC [MSHOH_RS05225] and MSHOH_RS00245 and MSHOH_RS18810 and nikC [MSHOH_RS03655]) or (MSHOH_RS12985 and MSHOH_RS12935) or (MSHOH_RS11700 and MSHOH_RS11695 and MSHOH_RS14580) or (MSHOH_RS12920 and MSHOH_RS05240 and MSHOH_RS03665 and MSHOH_RS06170 and MSHOH_RS20400 and MSHOH_RS18800 and MSHOH_RS00235).
- H2O [cytosol] + ATP [cytosol] + Fe(III)dicitrate [extracellular space] -> ADP [cytosol] + Phosphate [cytosol] + H+ [cytosol] + Fe(III)dicitrate [cytosol]. Fe(III)dicitrate-ABC transport (EC 3.6.3.34, 7.2.2.r), encoded by MSHOH_RS12945 and MSHOH_RS11635 and MSHOH_RS12910.
- H2O [cytosol] + ATP [cytosol] + gly-pro-L [extracellular space] -> ADP [cytosol] + Phosphate [cytosol] + H+ [cytosol] + gly-pro-L [cytosol]. Dipeptide transport via ABC system (gly-pro-L) (EC 3.A.1.5.-), encoded by (MSHOH_RS12990 and MSHOH_RS20420 and MSHOH_RS18820 and MSHOH_RS00255 and MSHOH_RS03645 and MSHOH_RS06175 and MSHOH_RS05215) or (MSHOH_RS20410 and MSHOH_RS06160 and nikC [MSHOH_RS05225] and MSHOH_RS00245 and MSHOH_RS18810 and nikC [MSHOH_RS03655]) or (MSHOH_RS12985 and MSHOH_RS12935) or (MSHOH_RS11700 and MSHOH_RS11695 and MSHOH_RS14580) or (MSHOH_RS12920 and MSHOH_RS05240 and MSHOH_RS03665 and MSHOH_RS06170 and MSHOH_RS20400 and MSHOH_RS18800 and MSHOH_RS00235).
- H2O [cytosol] + ATP [cytosol] + Gly-Leu [extracellular space] -> ADP [cytosol] + Phosphate [cytosol] + H+ [cytosol] + Gly-Leu [cytosol]. Gly-Leu ABC transporters (EC 3.A.1.5.-), encoded by (MSHOH_RS12990 and MSHOH_RS20420 and MSHOH_RS18820 and MSHOH_RS00255 and MSHOH_RS03645 and MSHOH_RS06175 and MSHOH_RS05215) or (MSHOH_RS20410 and MSHOH_RS06160 and nikC [MSHOH_RS05225] and MSHOH_RS00245 and MSHOH_RS18810 and nikC [MSHOH_RS03655]) or (MSHOH_RS12985 and MSHOH_RS12935) or (MSHOH_RS11700 and MSHOH_RS11695 and MSHOH_RS14580) or (MSHOH_RS12920 and MSHOH_RS05240 and MSHOH_RS06170 and MSHOH_RS00235 and MSHOH_RS20400 and MSHOH_RS18800 and MSHOH_RS03665).
- H2O [cytosol] + ATP [cytosol] + BIOT [extracellular space] -> ADP [cytosol] + Phosphate [cytosol] + H+ [cytosol] + BIOT [cytosol]. Biotin ABC transporter, encoded by MSHOH_RS01865.
- O2 [extracellular space] <-> O2 [cytosol]. O2 transport via diffusion, no gene assigned.
- H2O [cytosol] + ATP [cytosol] + Vitamin B12 [extracellular space] -> ADP [cytosol] + Phosphate [cytosol] + H+ [cytosol] + Vitamin B12 [cytosol]. Vitamin ABC transport, encoded by MSHOH_RS00510 and MSHOH_RS12950 and MSHOH_RS11640 and MSHOH_RS16940.
- H2O [cytosol] + ATP [cytosol] + gly-glu-L [extracellular space] -> ADP [cytosol] + Phosphate [cytosol] + H+ [cytosol] + gly-glu-L [cytosol]. Dipeptide transport via ABC system (gly-glu), encoded by (MSHOH_RS12990 and MSHOH_RS20420 and MSHOH_RS18820 and MSHOH_RS00255 and MSHOH_RS03645 and MSHOH_RS06175 and MSHOH_RS05215) or (MSHOH_RS20410 and MSHOH_RS06160 and nikC [MSHOH_RS05225] and MSHOH_RS00245 and MSHOH_RS18810 and nikC [MSHOH_RS03655]) or (MSHOH_RS12985 and MSHOH_RS12935) or (MSHOH_RS11700 and MSHOH_RS11695 and MSHOH_RS14580) or (MSHOH_RS12920 and MSHOH_RS05240 and MSHOH_RS06170 and MSHOH_RS03665 and MSHOH_RS20400 and MSHOH_RS18800 and MSHOH_RS00235).
- H2O [cytosol] + ATP [cytosol] + Ala-Gln [extracellular space] -> ADP [cytosol] + Phosphate [cytosol] + H+ [cytosol] + Ala-Gln [cytosol]. oligopeptide-transporting ATPase (EC 3.6.3.23, 3.A.1.5.-), encoded by (MSHOH_RS12990 and MSHOH_RS20420 and MSHOH_RS18820 and MSHOH_RS00255 and MSHOH_RS03645 and MSHOH_RS06175 and MSHOH_RS05215) or (MSHOH_RS20410 and MSHOH_RS06160 and nikC [MSHOH_RS05225] and MSHOH_RS00245 and MSHOH_RS18810 and nikC [MSHOH_RS03655]) or (MSHOH_RS12985 and MSHOH_RS12935) or (MSHOH_RS11700 and MSHOH_RS11695 and MSHOH_RS14580) or (MSHOH_RS12920 and MSHOH_RS05240 and MSHOH_RS06170 and MSHOH_RS03665 and MSHOH_RS20400 and MSHOH_RS18800 and MSHOH_RS00235).
- H2O [cytosol] + ATP [cytosol] + met-L-ala-L [extracellular space] -> ADP [cytosol] + Phosphate [cytosol] + H+ [cytosol] + met-L-ala-L [cytosol]. Dipeptide transport via ABC system (met-ala) (EC 3.A.1.5.-), encoded by (MSHOH_RS12990 and MSHOH_RS20420 and MSHOH_RS18820 and MSHOH_RS00255 and MSHOH_RS03645 and MSHOH_RS06175 and MSHOH_RS05215) or (MSHOH_RS20410 and MSHOH_RS06160 and nikC [MSHOH_RS05225] and MSHOH_RS00245 and MSHOH_RS18810 and nikC [MSHOH_RS03655]) or (MSHOH_RS12985 and MSHOH_RS12935) or (MSHOH_RS11700 and MSHOH_RS11695 and MSHOH_RS14580) or (MSHOH_RS12920 and MSHOH_RS05240 and MSHOH_RS06170 and MSHOH_RS03665 and MSHOH_RS20400 and MSHOH_RS18800 and MSHOH_RS00235).
- H2O [cytosol] + ATP [cytosol] + gly-asn-L [extracellular space] -> ADP [cytosol] + Phosphate [cytosol] + H+ [cytosol] + gly-asn-L [cytosol]. Dipeptide transport via ABC system (gly-asn) (EC 3.A.1.5.-), encoded by (MSHOH_RS12990 and MSHOH_RS20420 and MSHOH_RS18820 and MSHOH_RS00255 and MSHOH_RS03645 and MSHOH_RS06175 and MSHOH_RS05215) or (MSHOH_RS20410 and MSHOH_RS06160 and nikC [MSHOH_RS05225] and MSHOH_RS00245 and MSHOH_RS18810 and nikC [MSHOH_RS03655]) or (MSHOH_RS12985 and MSHOH_RS12935) or (MSHOH_RS11700 and MSHOH_RS11695 and MSHOH_RS14580) or (MSHOH_RS12920 and MSHOH_RS05240 and MSHOH_RS06170 and MSHOH_RS03665 and MSHOH_RS20400 and MSHOH_RS18800 and MSHOH_RS00235).
- H2O [cytosol] + ATP [cytosol] + Ala-His [extracellular space] -> ADP [cytosol] + Phosphate [cytosol] + H+ [cytosol] + Ala-His [cytosol]. oligopeptide-transporting ATPase (EC 3.6.3.23, 3.A.1.5.-), encoded by (MSHOH_RS12990 and MSHOH_RS20420 and MSHOH_RS18820 and MSHOH_RS00255 and MSHOH_RS03645 and MSHOH_RS06175 and MSHOH_RS05215) or (MSHOH_RS20410 and MSHOH_RS06160 and nikC [MSHOH_RS05225] and MSHOH_RS00245 and MSHOH_RS18810 and nikC [MSHOH_RS03655]) or (MSHOH_RS12985 and MSHOH_RS12935) or (MSHOH_RS11700 and MSHOH_RS11695 and MSHOH_RS14580) or (MSHOH_RS12920 and MSHOH_RS05240 and MSHOH_RS06170 and MSHOH_RS00235 and MSHOH_RS20400 and MSHOH_RS18800 and MSHOH_RS03665).
- CO2 [extracellular space] <-> CO2 [cytosol]. CO2 transporter via diffusion, no gene assigned.
- Sulfate [extracellular space] + H+ [extracellular space] -> Sulfate [cytosol] + H+ [cytosol]. sulfate transport in via proton symport (EC 2.A.53.-.-), no gene assigned.
- H2O [cytosol] + ATP [cytosol] + Cu2+ [extracellular space] -> ADP [cytosol] + Phosphate [cytosol] + Cu2+ [cytosol] + H+ [cytosol]. Copper transport via ABC system, encoded by MSHOH_RS16060 and MSHOH_RS22110 and MSHOH_RS16130 and MSHOH_RS21060.
- H2O [cytosol] + ATP [cytosol] + Cu2+ [cytosol] -> ADP [cytosol] + Phosphate [cytosol] + Cu2+ [extracellular space] + H+ [cytosol]. Copper-transporting ATPase (EC 3.6.3.-, 3.6.3.4, 3.A.3.-.-), encoded by MSHOH_RS16060 and MSHOH_RS22110 and MSHOH_RS16130 and MSHOH_RS21060.
- H2O [cytosol] + ATP [cytosol] + Mg [extracellular space] -> ADP [cytosol] + Phosphate [cytosol] + H+ [cytosol] + Mg [cytosol]. Mg2+-importing ATPase (EC 3.6.3.2, 7.2.2.m), no gene assigned.
- Mg [cytosol] <-> Mg [extracellular space]. magnesium transport in/out via permease (no H+) (EC 1.A.35.-.-), encoded by MSHOH_RS03580 and corA [MSHOH_RS13865].

Genes: MSHOH_RS16060, MSHOH_RS22110, MSHOH_RS16130, MSHOH_RS21060, MSHOH_RS12990, MSHOH_RS20420, MSHOH_RS18820, MSHOH_RS00255, MSHOH_RS03645, MSHOH_RS06175, MSHOH_RS05215, MSHOH_RS20410, MSHOH_RS06160, nikC, MSHOH_RS00245, MSHOH_RS18810, MSHOH_RS12985, MSHOH_RS12935, MSHOH_RS11700, MSHOH_RS11695, MSHOH_RS14580, MSHOH_RS12920, MSHOH_RS05240, MSHOH_RS06170, MSHOH_RS00235, MSHOH_RS20400, MSHOH_RS18800, MSHOH_RS03665, MSHOH_RS09480, MSHOH_RS03615, MSHOH_RS03610, MSHOH_RS02330, MSHOH_RS03620, MSHOH_RS13175, cydB, MSHOH_RS08300, MSHOH_RS12945, MSHOH_RS11635, MSHOH_RS12910, MSHOH_RS12905, MSHOH_RS00510, MSHOH_RS16940, MSHOH_RS11640, MSHOH_RS12950, MSHOH_RS01750, MSHOH_RS16995, MSHOH_RS15590, MSHOH_RS08810, MSHOH_RS22095, MSHOH_RS22090, MSHOH_RS03580, corA, MSHOH_RS04975, MSHOH_RS21580, MSHOH_RS01865

Subsystem: Transport